Organism: Mycobacterium ostraviense. Proteins placed by automatic annotation (unreviewed entries).

Sub-pathway: 7,8-diaminononanoate from 8-amino-7-oxononanoate (SAM route)
Step 1 of 1: adenosylmethionine--8-amino-7-oxononanoate transaminase (EC 2.6.1.62). Genes: bioA (A4G28_25425, A0A162CVY4)
  (8S)-8-amino-7-oxononanoate + S-adenosyl-L-methionine = S-adenosyl-4-methylsulfanyl-2-oxobutanoate + (7R,8S)-7,8-diammoniononanoate [RHEA:16861]

Sub-pathway: biotin from 7,8-diaminononanoate
Step 1 of 2: dethiobiotin synthase (EC 6.3.3.3). Genes: bioD (A4G28_25435, A0A163ZBM6)
  (7R,8S)-7,8-diammoniononanoate + CO2 + ATP = (4R,5S)-dethiobiotin + ADP + phosphate + 3 H(+) [RHEA:15805]
Step 2 of 2: biotin synthase (EC 2.8.1.6). Genes: bioB (A4G28_25460, A0A163ZCX3)
  (4R,5S)-dethiobiotin + (sulfur carrier)-SH + 2 reduced [2Fe-2S]-[ferredoxin] + 2 S-adenosyl-L-methionine = (sulfur carrier)-H + biotin + 2 5'-deoxyadenosine + 2 L-methionine + 2 oxidized [2Fe-2S]-[ferredoxin] [RHEA:22060]

Pathway: biotin biosynthesis (cofactor biosynthesis) in Mycobacterium ostraviense.
